MapMan bin: Protein translocation > chloroplast > thylakoid membrane SRP insertion system > SRP receptor protein (cpFtsY)
Species: Punica granatum
Database: MapMan bin assignment (PLAZA 5.0)
Identifier: 23.1.7.4
Parent bin: Protein translocation > chloroplast > thylakoid membrane SRP insertion system

Genes assigned to this bin (1):
- PGR042G1999
